L-methionine biosynthesis via de novo pathway in Naegleria fowleri

Class: Amino-acid biosynthesis. Proteins placed by automatic annotation (unreviewed entries).

Sub-pathway: L-methionine from L-homocysteine (MetH route)
Step 1 of 1: methionine synthase (EC 2.1.1.13). Genes: FDP41_004884 (A0A6A5BTG6)
  (6S)-5-methyl-5,6,7,8-tetrahydrofolate + L-homocysteine = (6S)-5,6,7,8-tetrahydrofolate + L-methionine [RHEA:11172]
